Organism: Coffea canephora
Source: MapMan bin assignment (PLAZA 5.0)

Genes assigned to this bin (7):
Cc11_g10460 Cc06_g16230 Cc01_g05110 Cc01_g09290 Cc10_g06050 Cc06_g19350 Cc07_g15790

MapMan bin: RNA biosynthesis > transcriptional regulation > bZIP  transcription factor superfamily > TGA transcription factor activity > transcription factor (TGA)
Identifier: 15.5.4.4.1
Parent bin: RNA biosynthesis > transcriptional regulation > bZIP  transcription factor superfamily > TGA transcription factor activity
